Organism: Aspergillus minisclerotigenes. Proteins placed by automatic annotation (unreviewed entries).

Other members. Genes: BDV30DRAFT_214881 (A0A5N6IWB5)

Pathway: protein lipoylation via exogenous pathway (protein modification) in Aspergillus minisclerotigenes.
